Protein lipoylation via endogenous pathway in Micromonospora eburnea

Class: Protein modification. Proteins placed by automatic annotation (unreviewed entries).

Sub-pathway: protein N(6)-(lipoyl)lysine from octanoyl-[acyl-carrier-protein]
Step 1 of 2: lipoyl(octanoyl) transferase (EC 2.3.1.181). Genes: lipB (GA0070604_4735, A0A1C6V7R9)
  octanoyl-[ACP] + L-lysyl-[protein] = N(6)-octanoyl-L-lysyl-[protein] + holo-[ACP] + H(+) [RHEA:17665]
Step 2 of 2: lipoyl synthase (EC 2.8.1.8). Genes: lipA (GA0070604_4740, A0A1C6V7X8)
  [[Fe-S] cluster scaffold protein carrying a second [4Fe-4S](2+) cluster] + N(6)-octanoyl-L-lysyl-[protein] + 2 oxidized [2Fe-2S]-[ferredoxin] + 2 S-adenosyl-L-methionine + 4 H(+) = [[Fe-S] cluster scaffold protein] + N(6)-[(R)-dihydrolipoyl]-L-lysyl-[protein] + 4 Fe(3+) + 2 hydrogen sulfide + 2 5'-deoxyadenosine + 2 L-methionine + 2 reduced [2Fe-2S]-[ferredoxin] [RHEA:16585]
